Organism: Rugosibacter aromaticivorans Ca6, genome GCF_000934545.1 (Betaproteobacteria); 12 of 18 orthologous groups of one pathway present.

- Glk, Glucokinase (COG0837; EC 2.7.1.2): PG1C_RS06125 (WP_202636505.1, 310 aa)
  D-glucose + ATP = D-glucose 6-phosphate + ADP + H(+)
- Pgi, Glucose-6-phosphate isomerase (COG0166; EC 5.3.1.9): PG1C_RS06065 (WP_202636494.1, 561 aa), PG1C_RS14085 (WP_284431767.1, 106 aa)
  alpha-D-glucose 6-phosphate = beta-D-fructose 6-phosphate
- PfkA, 6-phosphofructokinase, ATP- or PPi-dependent (COG0205; EC 2.7.1.11;EC 2.7.1.90): PG1C_RS08585 (WP_202634406.1, 419 aa)
  beta-D-fructose 6-phosphate + ATP = beta-D-fructose 1,6-bisphosphate + ADP + H(+); beta-D-fructose 6-phosphate + diphosphate = beta-D-fructose 1,6-bisphosphate + phosphate + H(+)
- RbsK, 6-phosphofructokinase, ribokinase family (COG0524; EC 2.7.1.11): PG1C_RS01565 (WP_202635698.1, 310 aa)
  beta-D-fructose 6-phosphate + ATP = beta-D-fructose 1,6-bisphosphate + ADP + H(+)
- Fba, Fructose bisphosphate aldolase, class II (COG0191; EC 4.1.2.13): PG1C_RS12485 (WP_202635071.1, 354 aa)
  beta-D-fructose 1,6-bisphosphate = D-glyceraldehyde 3-phosphate + dihydroxyacetone phosphate
- FbaB, Fructose bisphosphate aldolase, class IA (COG1830; EC 4.1.2.13): PG1C_RS06090 (WP_202636499.1, 349 aa)
  beta-D-fructose 1,6-bisphosphate = D-glyceraldehyde 3-phosphate + dihydroxyacetone phosphate
- TpiA, Triosephosphate isomerase (COG0149; EC 5.3.1.1): PG1C_RS08465 (WP_202634386.1, 255 aa)
  D-glyceraldehyde 3-phosphate = dihydroxyacetone phosphate
- GapA, Glyceraldehyde-3-phosphate dehydrogenase (COG0057; EC 1.2.1.12): PG1C_RS12500 (WP_202635074.1, 336 aa)
  D-glyceraldehyde 3-phosphate + phosphate + NAD(+) = (2R)-3-phospho-glyceroyl phosphate + NADH + H(+)
- Pgk, 3-phosphoglycerate kinase (COG0126; EC 2.7.2.3): PG1C_RS12495 (WP_202635073.1, 390 aa)
  (2R)-3-phosphoglycerate + ATP = (2R)-3-phospho-glyceroyl phosphate + ADP
- GpmA, Phosphoglycerate mutase, BPG-dependent (COG0588; EC 5.4.2.11): PG1C_RS01860 (WP_202635749.1, 249 aa)
  (2R)-2-phosphoglycerate = (2R)-3-phosphoglycerate
- Eno, Enolase (COG0148; EC 4.2.1.11): PG1C_RS07590 (WP_202634230.1, 428 aa)
  (2R)-2-phosphoglycerate = phosphoenolpyruvate + H2O
- PykF, Pyruvate kinase (COG0469; EC 2.7.1.40): PG1C_RS12490 (WP_202635072.1, 479 aa)
  pyruvate + ATP = phosphoenolpyruvate + ADP + H(+)
Not found in this genome: Hxk (COG5026), OxdD (COG2140), Pfk2 (COG4809), Fba1 (COG3588), GpmI (COG0696), ApgM (COG3635)

Pathway or system: Glycolysis.
